# Teichoic acid biosynthesis - Streptococcus pyogenes MGAS5005 (serotype M1)
KEGG pathway spz00552
Organism: Streptococcus pyogenes MGAS5005 (serotype M1) (Prokaryotes > Bacteria > Bacilli > Streptococcus)
The steps and any description are KEGG's general ones. This genome's genes are matched to them by orthology.
Class: Metabolism > Glycan biosynthesis and metabolism

Teichoic acids (TAs) are a class of cell surface glycopolymers found in the cell wall of Gram-positive bacteria. They are anionic polymers consisting of glycerol phosphate (GroP) or ribitol phosphate (RboP) repeat units linked by phosphodiester bonds. There are two types of teichoic acids: wall teichoic acid (WTA), which is attached to peptidoglycan by a disaccharide linkage unit, and lipoteichoic acid (LTA), which is attached to the plasma membrane by the Glc-DAG anchor. The repat units of both WTA and LTA may further be modified by glycosyl residues and/or D-alanine esters, generating structural variations.

Reactions:
di-trans,poly-cis-Undecaprenyl diphosphate => di-trans,poly-cis-Undecaprenyl phosphate. di-trans,poly-cis-Undecaprenyl diphosphate + H2O <=> di-trans,poly-cis-Undecaprenyl phosphate + Orthophosphate (R05627, EC 3.6.1.27). Catalysed by undecaprenyl-diphosphatase: bacA (M5005_Spy0238).
D-Alanine + (DAG)1 (Glc)2 (GlcNAc)1 (Gro)2 (*)1 (P)2 => (Ala)1 (DAG)1 (Glc)2 (GlcNAc)1 (Gro)2 (*)1 (P)2. ATP + D-Alanine + G13185 <=> AMP + Diphosphate + G13186 (R12812, EC 6.1.1.13). Catalysed by D-alanine--poly(phosphoribitol) ligase subunit 1: dltA (M5005_Spy1073); membrane protein involved in D-alanine export: M5005_Spy1072; D-alanine transfer protein: dltD (M5005_Spy1070); D-alanine--poly(phosphoribitol) ligase subunit 2: M5005_Spy1071.
D-Alanine + (DAG)1 (Gal)2 (Glc)1 (Gro)2 (*)1 (P)2 => (Ala)1 (DAG)1 (Gal)2 (Glc)1 (Gro)2 (*)1 (P)2. ATP + D-Alanine + G13192 <=> AMP + Diphosphate + G13193 (R12904, EC 6.1.1.13). Catalysed by D-alanine--poly(phosphoribitol) ligase subunit 1: dltA; membrane protein involved in D-alanine export: M5005_Spy1072; D-alanine transfer protein: dltD; D-alanine--poly(phosphoribitol) ligase subunit 2: M5005_Spy1071.
UDP-N-acetyl-D-glucosamine + di-trans,poly-cis-Undecaprenyl phosphate => N-Acetyl-alpha-D-glucosaminyl-diphospho-ditrans,octacis-undecaprenol. UDP-N-acetyl-D-glucosamine + di-trans,poly-cis-Undecaprenyl phosphate <=> N-Acetyl-alpha-D-glucosaminyl-diphospho-ditrans,octacis-undecaprenol + UMP (R12859, EC 2.7.8.33). Catalysed by UDP-GlcNAc:undecaprenyl-phosphate/decaprenyl-phosphate GlcNAc-1-phosphate transferase: M5005_Spy0240.
D-Alanine + alpha-Glycosylated WTA => (Ala)1 (Glc)1 (GlcNAc)1 (Gro)2 (ManNAc)1 (*)1 (P)2 (PP-Und)1. ATP + D-Alanine + alpha-Glycosylated WTA <=> AMP + Diphosphate + G13180 (R12863, EC 6.1.1.13). Catalysed by D-alanine--poly(phosphoribitol) ligase subunit 1: dltA; membrane protein involved in D-alanine export: M5005_Spy1072; D-alanine transfer protein: dltD; D-alanine--poly(phosphoribitol) ligase subunit 2: M5005_Spy1071.
D-Alanine + beta-Glycosylated WTA => (Ala)1 (Glc)1 (GlcNAc)1 (Gro)1 (ManNAc)1 (Rib-ol)2 (*)1 (P)3 (PP-Und)1. ATP + D-Alanine + beta-Glycosylated WTA <=> AMP + Diphosphate + G13171 (R12867, EC 6.1.1.13). Catalysed by D-alanine--poly(phosphoribitol) ligase subunit 1: dltA; membrane protein involved in D-alanine export: M5005_Spy1072; D-alanine transfer protein: dltD; D-alanine--poly(phosphoribitol) ligase subunit 2: M5005_Spy1071.
D-Alanine + alpha-O-GlcNAcylated WTA => (Ala)1 (GlcNAc)2 (Gro)2 (ManNAc)1 (Rib-ol)1 (*)1 (P)3 (PP-Und)1. ATP + D-Alanine + alpha-O-GlcNAcylated WTA <=> AMP + Diphosphate + G13175 (R12871, EC 6.1.1.13). Catalysed by D-alanine--poly(phosphoribitol) ligase subunit 1: dltA; membrane protein involved in D-alanine export: M5005_Spy1072; D-alanine transfer protein: dltD; D-alanine--poly(phosphoribitol) ligase subunit 2: M5005_Spy1071.
D-Alanine + beta-O-GlcNAcylated WTA => (Ala)1 (GlcNAc)2 (Gro)2 (ManNAc)1 (Rib-ol)1 (*)1 (P)3 (PP-Und)1. ATP + D-Alanine + beta-O-GlcNAcylated WTA <=> AMP + Diphosphate + G13177 (R12873, EC 6.1.1.13). Catalysed by D-alanine--poly(phosphoribitol) ligase subunit 1: dltA; membrane protein involved in D-alanine export: M5005_Spy1072; D-alanine transfer protein: dltD; D-alanine--poly(phosphoribitol) ligase subunit 2: M5005_Spy1071.
D-Alanine + (GlcNAc)2 (Gro)2 (ManNAc)1 (Rib-ol)1 (*)1 (P)3 (PP-Und)1 => (Ala)1 (GlcNAc)2 (Gro)2 (ManNAc)1 (Rib-ol)1 (*)1 (P)3 (PP-Und)1. ATP + D-Alanine + G13178 <=> AMP + Diphosphate + G13179 (R12875, EC 6.1.1.13). Catalysed by D-alanine--poly(phosphoribitol) ligase subunit 1: dltA; membrane protein involved in D-alanine export: M5005_Spy1072; D-alanine transfer protein: dltD; D-alanine--poly(phosphoribitol) ligase subunit 2: M5005_Spy1071.
Phosphatidylglycerol + Glc2-DAG => GroP-Glc2DAG. Phosphatidylglycerol + Glc2-DAG <=> 1,2-Diacyl-sn-glycerol + GroP-Glc2DAG (R12900, EC 2.7.8.20). Catalysed by lipoteichoic acid synthase: M5005_Spy0622.
Phosphatidylglycerol + GroP-Glc2DAG => Polyglycerolphosphate lipoteichoic acid. n Phosphatidylglycerol + GroP-Glc2DAG <=> n 1,2-Diacyl-sn-glycerol + Polyglycerolphosphate lipoteichoic acid (R12901). Catalysed by lipoteichoic acid synthase: M5005_Spy0622.
UDP-D-glucose + 1,2-Diacyl-sn-glycerol => alpha-Glc-DAG. UDP-D-glucose + 1,2-Diacyl-sn-glycerol <=> UDP + alpha-Glc-DAG (R12902, EC 2.4.1.337). Catalysed by 1,2-diacylglycerol 3-alpha-glucosyltransferase: M5005_Spy0426.
Phosphatidylglycerol + GroP-Gal-Glc-DAG => Polyglycerolphosphate lipoteichoic acid. n Phosphatidylglycerol + GroP-Gal-Glc-DAG <=> n 1,2-Diacyl-sn-glycerol + Polyglycerolphosphate lipoteichoic acid (R12813). Catalysed by lipoteichoic acid synthase: M5005_Spy0622.

Other genes on the map:
M5005_Spy1099: transcriptional regulator, LytR family [K01005; EC 2.7.8.-]
lytR (M5005_Spy1474): transcriptional regulator, LytR family [K01005; EC 2.7.8.-]
